Phosphatidylglycerol biosynthesis in Aneurinibacillus migulanus

Class: Phospholipid metabolism. Proteins placed by automatic annotation (unreviewed entries).

Sub-pathway: phosphatidylglycerol from CDP-diacylglycerol
Step 1 of 2: CDP-diacylglycerol--glycerol-3-phosphate 1-phosphatidyltransferase (EC 2.7.8.5). Genes: AF333_23410 (A0A0D1V4X7)
  a CDP-1,2-diacyl-sn-glycerol + sn-glycerol 3-phosphate = a 1,2-diacyl-sn-glycero-3-phospho-(1'-sn-glycero-3'-phosphate) + CMP + H(+) [RHEA:12593]
